One subsystem of AGORA2 Clostridium botulinum A3 str Loch Maree, a genome-scale metabolic model of Clostridium botulinum A3 str Loch Maree, version 2.01: 5 reactions and 6 genes.

1. Biotin-amide amidohydrolase
   Biotin amide + Water ⇌ Biotin + Ammonium  (cytosol)
   Genes: CLK_RS14415

2. biotin-carboxyl-carrier-protein:carbon-dioxide ligase (ADP-forming)
   Holocarboxylase (biotin covalent bound to Lys residue of apoC) + ATP + Bicarbonate → ADP + Carboxybiotin-carboxyl-carrier protein + proton + hydrogenphosphate  (cytosol)
   Genes: CLK_RS18355 and unknown gene and CLK_RS05985 and CLK_RS18365

3. Biotinidase (Biotin), EC 3.5.1.12
   Biocytin + Water → Biotin + L-lysine  (cytosol)
   Genes: CLK_RS14415

4. dethiobiotin synthase, EC 6.3.3.3
   ATP + Carbon dioxide + 7,8-Diaminononanoate → ADP + Dethiobiotin + 3 proton + hydrogenphosphate  (cytosol)
   Genes: 498214.7.2616.peg

5. Biotin synthase, EC 2.8.1.6
   S-Adenosyl-L-methionine + Dethiobiotin + Sulfur → Biotin + 5-Deoxyadenosine + proton + L-methionine  (cytosol)
   Genes: 498214.7.2617.peg

Genes: CLK_RS14415, CLK_RS18355, CLK_RS05985, CLK_RS18365, 498214.7.2617.peg, 498214.7.2616.peg

Subsystem: Biotin metabolism